Propanoate metabolism - Paenacidovorax monticola
KEGG pathway amon00640
Organism: Paenacidovorax monticola (Prokaryotes > Bacteria > Betaproteobacteria > Paenacidovorax)
The steps and any description are KEGG's general ones. This genome's genes are matched to them by orthology.
Class: Metabolism > Carbohydrate metabolism

Reactions
  Propanoyl-CoA <=> Propenoyl-CoA. Electron-transferring flavoprotein + Propanoyl-CoA <=> Reduced electron-transferring flavoprotein + Propenoyl-CoA (R04432, EC 1.3.8.1). Catalysed by butyryl-CoA dehydrogenase: H9L24_03080, H9L24_17315.
  Propenoyl-CoA <=> 3-Hydroxypropionyl-CoA. 3-Hydroxypropionyl-CoA <=> Propenoyl-CoA + H2O (R03045, EC 4.2.1.17). Catalysed by enoyl-CoA hydratase: H9L24_11750.
  3-Oxopropanoate => Acetyl-CoA. 3-Oxopropanoate + CoA + NAD+ <=> Acetyl-CoA + CO2 + NADH + H+ (R00705, EC 1.2.1.18, 1.2.1.27). Catalysed by malonate-semialdehyde dehydrogenase (acetylating) / methylmalonate-semialdehyde dehydrogenase: H9L24_04125, H9L24_12490, H9L24_16150.
  3-Oxopropanoate => Acetyl-CoA. 3-Oxopropanoate + CoA + NADP+ <=> Acetyl-CoA + CO2 + NADPH + H+ (R00706, EC 1.2.1.18). Catalysed by malonate-semialdehyde dehydrogenase (acetylating) / methylmalonate-semialdehyde dehydrogenase: H9L24_04125, H9L24_12490, H9L24_16150.
  Propanoyl-CoA => (S)-Methylmalonyl-CoA. ATP + Propanoyl-CoA + HCO3- <=> ADP + Orthophosphate + (S)-Methylmalonyl-CoA (R01859, EC 6.4.1.3). Catalysed by propionyl-CoA carboxylase alpha subunit: H9L24_04445; acetyl-CoA/propionyl-CoA/long-chain acyl-CoA carboxylase, biotin carboxylase, biotin carboxyl carrier protein: H9L24_20580.
  Oxaloacetate + Propanoyl-CoA <=> 2-Methylcitrate. 2-Methylcitrate + CoA <=> Propanoyl-CoA + Oxaloacetate + H2O (R00931, EC 2.3.3.5). Catalysed by 2-methylcitrate synthase: prpC (H9L24_04225).
  2-Methylcitrate => 2-Methyl-trans-aconitate. 2-Methylcitrate <=> 2-Methyl-trans-aconitate + H2O (R11263, EC 4.2.1.117). Catalysed by 2-methylcitrate dehydratase (2-methyl-trans-aconitate forming): acnD (H9L24_04215).
  (Z)-But-2-ene-1,2,3-tricarboxylate <=> (2S,3R)-3-Hydroxybutane-1,2,3-tricarboxylate. (2S,3R)-3-Hydroxybutane-1,2,3-tricarboxylate <=> (Z)-But-2-ene-1,2,3-tricarboxylate + H2O (R04425, EC 4.2.1.99). Catalysed by aconitate hydratase 2 / 2-methylisocitrate dehydratase: acnB (H9L24_08540); aconitate hydratase A / 2-methylisocitrate dehydratase: H9L24_20975.
  (2S,3R)-3-Hydroxybutane-1,2,3-tricarboxylate <=> Succinate. (2S,3R)-3-Hydroxybutane-1,2,3-tricarboxylate <=> Pyruvate + Succinate (R00409, EC 4.1.3.30). Catalysed by isocitrate/methylisocitrate lyase: aceA (H9L24_02220).
  Propanoyl-CoA <=> Propionyladenylate. Propionyladenylate + CoA <=> AMP + Propanoyl-CoA (R00926, EC 6.2.1.1, 6.2.1.17). Catalysed by acetyl-CoA synthetase: acs (H9L24_00560); propionyl-CoA synthetase: H9L24_05055.
  Propionyladenylate <=> Propanoate. ATP + Propanoate <=> Diphosphate + Propionyladenylate (R01354, EC 6.2.1.1, 6.2.1.17). Catalysed by acetyl-CoA synthetase: acs; propionyl-CoA synthetase: H9L24_05055.
  Propanoate <=> Propanoyl-CoA. ATP + Propanoate + CoA <=> ADP + Orthophosphate + Propanoyl-CoA (R00920, EC 6.2.1.13). Catalysed by acetate---CoA ligase (ADP-forming): H9L24_15605.
  Enzyme N6-(dihydrolipoyl)lysine => Enzyme N6-(lipoyl)lysine. Enzyme N6-(dihydrolipoyl)lysine + NAD+ <=> Enzyme N6-(lipoyl)lysine + NADH + H+ (R07618, EC 1.8.1.4). Catalysed by dihydrolipoyl dehydrogenase: lpdA (H9L24_03625), lpdA (H9L24_05140).
  Acetyl-CoA => Malonyl-CoA. ATP + Acetyl-CoA + HCO3- <=> ADP + Orthophosphate + Malonyl-CoA (R00742, EC 6.4.1.2). Catalysed by acetyl-CoA carboxylase, biotin carboxylase subunit: accC (H9L24_11870); acetyl-CoA carboxylase carboxyl transferase subunit alpha: H9L24_22105; acetyl-CoA carboxylase carboxyl transferase subunit beta: H9L24_09470; acetyl-CoA carboxylase biotin carboxyl carrier protein: H9L24_11875; acetyl-CoA/propionyl-CoA/long-chain acyl-CoA carboxylase, biotin carboxylase, biotin carboxyl carrier protein: H9L24_20580.
  Malonyl-CoA => Acetyl-CoA. Malonyl-CoA <=> Acetyl-CoA + CO2 (R00233, EC 4.1.1.9). Catalysed by malonyl-CoA decarboxylase: H9L24_00605.
  (S)-Methylmalonate semialdehyde => Propanoyl-CoA. (S)-Methylmalonate semialdehyde + CoA + NAD+ <=> Propanoyl-CoA + CO2 + NADH + H+ (R00935, EC 1.2.1.27). Catalysed by malonate-semialdehyde dehydrogenase (acetylating) / methylmalonate-semialdehyde dehydrogenase: H9L24_04125, H9L24_12490, H9L24_16150.
  Succinate <=> Succinyl-CoA. ATP + Succinate + CoA <=> ADP + Orthophosphate + Succinyl-CoA (R00405, EC 6.2.1.5). Catalysed by succinyl-CoA synthetase alpha subunit: H9L24_16715; succinyl-CoA synthetase beta subunit: sucC (H9L24_16720).
  Methylglyoxal => Hydroxyacetone. Methylglyoxal + NADPH + H+ <=> Hydroxyacetone + NADP+ (R02528, EC 1.1.1.-). Catalysed by NADP-dependent alcohol dehydrogenase: H9L24_13585.
